Galactose metabolism in Pseudoalteromonas luteoviolacea DSM 6061

Class: Carbohydrate metabolism. Proteins placed by automatic annotation (unreviewed entries).

Member: UDP-glucose 4-epimerase (EC 5.1.3.2). Genes: N475_16260 (A0A166WD47)
  UDP-alpha-D-glucose = UDP-alpha-D-galactose [RHEA:22168]
